Lipoprotein biosynthesis (N-acyl transfer) in Pedobacter kyungheensis

Class: Protein modification. Proteins placed by automatic annotation (unreviewed entries).

Member: apolipoprotein N-acyltransferase (EC 2.3.1.269). Genes: lnt (OC25_06710, A0A0C1DD26)
  N-terminal S-1,2-diacyl-sn-glyceryl-L-cysteinyl-[lipoprotein] + a glycerophospholipid = N-acyl-S-1,2-diacyl-sn-glyceryl-L-cysteinyl-[lipoprotein] + a 2-acyl-sn-glycero-3-phospholipid + H(+) [RHEA:48228]
